A KEGG organism pathway
Organism: Olivibacter sp. LS-1 (Prokaryotes > Bacteria > Bacteroidota > Olivibacter)
Genes are placed on KEGG's reference pathway by orthology. The organism may not use every step.

Genes:
FKG96_14080: RNA polymerase sigma factor RpoD/SigA [K03086]
FKG96_20330: RNA polymerase sigma factor RpoD/SigA [K03086]
rpoN (FKG96_25225): RNA polymerase factor sigma-54 [K03092]

The pathway described above: Flagellar assembly - Olivibacter sp. LS-1
KEGG pathway oli02040
Class: Cellular Processes > Cell motility
